A KEGG organism pathway
Organism: Kangiella geojedonensis (Prokaryotes > Bacteria > other Gammaproteobacteria > Kangiella)
Projected from a reference pathway through KEGG orthologs, so not all of it need apply to this organism.

## Reactions
D-Tagatose 6-phosphate <=> D-Tagatose 1,6-bisphosphate. D-Tagatose 6-phosphate + ATP <=> D-Tagatose 1,6-bisphosphate + ADP (R03236, EC 2.7.1.11). Catalysed by ATP-dependent phosphofructokinase / diphosphate-dependent phosphofructokinase: TQ33_1787.
D-Glucose 1-phosphate <=> UDP-glucose. UTP + D-Glucose 1-phosphate <=> Diphosphate + UDP-glucose (R00289, EC 2.7.7.9). Catalysed by UTP--glucose-1-phosphate uridylyltransferase: TQ33_1393.
D-Glucose 1-phosphate <=> alpha-D-Glucose 6-phosphate (R00959, EC 5.4.2.2). Catalysed by phosphomannomutase / phosphoglucomutase: TQ33_0374.

This pathway is Galactose metabolism - Kangiella geojedonensis.
KEGG pathway kge00052
Class: Metabolism > Carbohydrate metabolism
